Phenylalanine metabolism - Rhinopithecus roxellana (golden snub-nosed monkey)
KEGG pathway rro00360
Organism: Rhinopithecus roxellana (golden snub-nosed monkey) (Eukaryotes > Animals > Mammals > Primates)
Genes are placed on KEGG's reference pathway by orthology. The organism may not use every step.
Class: Metabolism > Amino acid metabolism

Reactions:
Phenylpyruvate <=> L-Phenylalanine. L-Phenylalanine + 2-Oxoglutarate <=> Phenylpyruvate + L-Glutamate (R00694, EC 2.6.1.1, 2.6.1.5). Catalysed by tyrosine aminotransferase: TAT (104654756); aspartate aminotransferase, cytoplasmic: GOT1 (104656457), 104679652, GOT1L1 (115899716); aspartate aminotransferase, mitochondrial: GOT2 (104673993).
Phenylpyruvate => 2-Hydroxyphenylacetate. Phenylpyruvate + Oxygen <=> 2-Hydroxyphenylacetate + CO2 (R01372, EC 1.13.11.27). Catalysed by 4-hydroxyphenylpyruvate dioxygenase: HPD (104666286).
Phenylacetaldehyde <=> Phenylacetic acid. Phenylacetaldehyde + NAD+ + H2O <=> Phenylacetic acid + NADH + H+ (R02536, EC 1.2.1.5). Catalysed by aldehyde dehydrogenase (NAD(P)+): ALDH3A1 (104663273), ALDH3B1 (104664720), ALDH3B2 (104664722).
Phenylacetaldehyde <=> Phenylacetic acid. Phenylacetaldehyde + NADP+ + H2O <=> Phenylacetic acid + NADPH + H+ (R02537, EC 1.2.1.5). Catalysed by aldehyde dehydrogenase (NAD(P)+): ALDH3A1, ALDH3B1, ALDH3B2.
Phenylpyruvate <=> 2-Hydroxy-3-phenylpropenoate (R01378, EC 5.3.2.1). Catalysed by phenylpyruvate tautomerase: MIF (104667415).
L-Phenylalanine => Phenylpyruvate. L-Phenylalanine + H2O + Oxygen <=> Phenylpyruvate + Ammonia + Hydrogen peroxide (R00689, EC 1.4.3.2). Catalysed by L-amino-acid oxidase: IL4I1 (104667273).
L-Phenylalanine => Phenethylamine. L-Phenylalanine <=> Phenethylamine + CO2 (R00699, EC 4.1.1.28). Catalysed by aromatic-L-amino-acid/L-tryptophan decarboxylase: DDC (104657651).
Phenethylamine <=> Phenylacetaldehyde. Phenethylamine + Oxygen + H2O <=> Phenylacetaldehyde + Ammonia + Hydrogen peroxide (R02613, EC 1.4.3.21, 1.4.3.4). Catalysed by monoamine oxidase: MAOA (104653770), MAOB (104653771); primary-amine oxidase: 104679997, AOC3 (104680006), AOC2 (104680027).
L-Phenylalanine => L-Tyrosine. Tetrahydrobiopterin + L-Phenylalanine + Oxygen <=> Dihydrobiopterin + L-Tyrosine + H2O (R01795, EC 1.14.16.1). Catalysed by phenylalanine-4-hydroxylase: PAH (104657462).

Compounds on the reference map, across all species:
Pyruvate; Acetyl-CoA; Succinate; L-Phenylalanine; L-Tyrosine; Acetaldehyde; Succinyl-CoA; Fumarate; Phenylpyruvate; trans-Cinnamate; Benzoyl-CoA; Phenylacetyl-CoA; 2-Hydroxy-2,4-pentadienoate; Phenylacetaldehyde; 4-Hydroxyphenylacetate; 3-(2-Hydroxyphenyl)propanoate; trans-2-Hydroxycinnamate; alpha-Oxo-benzeneacetic acid; 3-Oxoadipyl-CoA; D-Phenylalanine; 2-Phenylacetamide; 2-Hydroxy-3-phenylpropenoate; N-Acetyl-L-phenylalanine; 4-Hydroxy-2-oxopentanoate; 3-(2,3-Dihydroxyphenyl)propanoate; Phenylacetylglutamine; 2-Hydroxy-6-oxonona-2,4-diene-1,9-dioate; Phenethylamine; 3-Hydroxyphenylacetate; Phenylacetylglycine; Phenyllactate; Phenylpropanoate; 2-Hydroxyphenylacetate; Phenylethyl alcohol; 2,6-Dihydroxyphenylacetate; Phenylacetic acid; 3-(3-Hydroxyphenyl)propanoic acid; cis-3-(Carboxy-ethyl)-3,5-cyclo-hexadiene-1,2-diol; trans-3-Hydroxycinnamate; cis-3-(3-Carboxyethenyl)-3,5-cyclohexadiene-1,2-diol; trans-2,3-Dihydroxycinnamate; 2-Hydroxy-6-ketononatrienedioate; 5-Carboxy-2-pentenoyl-CoA; (3S)-3-Hydroxyadipyl-CoA; Phenylglyoxylyl-CoA; 3-Oxo-5,6-dehydrosuberyl-CoA; 3-Oxo-5,6-dehydrosuberyl-CoA semialdehyde; 2-Oxepin-2(3H)-ylideneacetyl-CoA; 2-(1,2-Epoxy-1,2-dihydrophenyl)acetyl-CoA

Related pathways:
Glycolysis / Gluconeogenesis; Citrate cycle (TCA cycle); Tyrosine metabolism; Phenylalanine, tyrosine and tryptophan biosynthesis
